Organism: Fusarium duplospermum. Proteins placed by automatic annotation (unreviewed entries).

Sub-pathway: phosphatidylethanolamine from CDP-diacylglycerol
Step 1 of 2: CDP-diacylglycerol--serine O-phosphatidyltransferase (EC 2.7.8.8). Genes: CEP54_006204 (A0A428Q861)
  a CDP-1,2-diacyl-sn-glycerol + L-serine = a 1,2-diacyl-sn-glycero-3-phospho-L-serine + CMP + H(+) [RHEA:16913]
Step 2 of 2: phosphatidylserine decarboxylase (EC 4.1.1.65). Genes: PSD1 (CEP54_008427, A0A428PVY2), PSD2 (CEP54_001597, A0A428QZY9)
  a 1,2-diacyl-sn-glycero-3-phospho-L-serine + H(+) = a 1,2-diacyl-sn-glycero-3-phosphoethanolamine + CO2 [RHEA:20828]

Not placed at a step:
Other members. Genes: CEP54_013952 (A0A428NZD7)

Pathway: phosphatidylethanolamine biosynthesis (phospholipid metabolism) in Fusarium duplospermum.
